AGORA2 Escherichia coli ERR2221214, a genome-scale metabolic model of Escherichia coli ERR2221214: subsystems with one or two reactions

Carbon fixation pathways in prokaryotes
- 3-hydroxypropanoyl-CoA(4-) <=> H2O + acryloyl-CoA(4-) in the cytosol. 3-Hydroxypropionyl-CoA hydro-lyase, encoded by ERR2221214.contigs.RAST.CDS.549 or ERR2221214.contigs.RAST.CDS.4433.

Benzoate degradation
- CoA + 3-Oxoadipyl-CoA => Acetyl-CoA + Succinyl-CoA in the cytosol. 3-oxoadipyl-CoA thiolase (EC 2.3.1.174), no gene assigned.

Aminobenzoate degradation
- 4-nitrophenyl phosphate(2-) + H2O => H+ + phosphate + 4-Hydroxynitrobenzene, p-Nitrophenol in the cytosol. 4-Nitrophenyl phosphate phosphohydrolase (EC 3.1.3.1, 3.1.3.2, 3.1.3.41), encoded by ERR2221214.contigs.RAST.CDS.2482.
- Benzamide + H2O => benzoate + Ammonium in the cytosol. Acylamide aminohydrolase (EC 3.5.1.4), encoded by ERR2221214.contigs.RAST.CDS.32.

Beta-alanine metabolism
- 4-Aminobutanal + H2O + NAD+ => 4-Aminobutanoate + 2 H+ + NADH in the cytosol. Aminobutyraldehyde Dehydrogenase (EC 1.2.1.-, 1.2.1.19, 1.2.1.3), encoded by ERR2221214.contigs.RAST.CDS.585.
- L-aspartate + H+ => beta-alanine + CO2 in the cytosol. Aspartate 1-Decarboxylase (EC 4.1.1.11, 4.1.1.15), encoded by ERR2221214.contigs.RAST.CDS.1229.

Transport, extracellular
- Benzamide [extracellular space] <=> Benzamide [periplasm]. Benzamide diffusion extracellular to periplasm, no gene assigned.

Biosynthesis of siderophore group nonribosomal peptides
- H2O + Isochorismate => 2,3-Dihydro-2,3-dihydroxybenzoate + Pyruvate in the cytosol. isochorismatase (EC 3.3.2.1), encoded by ERR2221214.contigs.RAST.CDS.2299 or ERR2221214.contigs.RAST.CDS.527.
- 2,3-Dihydro-2,3-dihydroxybenzoate + NAD+ <=> 2,3-Dihydroxybenzoate + H+ + NADH in the cytosol. 2,3-dihydro-2,3-dihydroxybenzoate dehydrogenase (EC 1.3.1.28), encoded by ERR2221214.contigs.RAST.CDS.2298.

Nucleotide sugar metabolism
- dTTP + D-Glucose 1-phosphate + H+ => dTDP-glucose(2-) + Diphosphate in the cytosol. Glucose-1-Phosphate Thymidylyltransferase (EC 2.7.7.24), encoded by ERR2221214.contigs.RAST.CDS.4128 or ERR2221214.contigs.RAST.CDS.471 or ERR2221214.contigs.RAST.CDS.2502.
- dTDP-glucose(2-) => dTDP-4-dehydro-6-deoxy-alpha-D-glucose(2-) + H2O in the cytosol. DTDPglucose 4, 6-Dehydratase (EC 4.2.1.46), encoded by ERR2221214.contigs.RAST.CDS.4130 or ERR2221214.contigs.RAST.CDS.470.

tRNA Charging
- L-Glutamyl-tRNA(Glu) + H+ + NADPH => L-Glutamate 1-semialdehyde + NADP+ + tRNA (Glu) in the cytosol. glutamyl-tRNA reductase (EC 1.2.1.70), encoded by ERR2221214.contigs.RAST.CDS.344.
- ATP + L-glutamate + tRNA (Glu) => AMP + L-Glutamyl-tRNA(Glu) + Diphosphate in the cytosol. Glutamyl-tRNA synthetase (EC 6.1.1.17), encoded by ERR2221214.contigs.RAST.CDS.4479.

Miscellaneous
- CO2 + H2O <=> H+ + Bicarbonate in the cytosol. Carboxylic Acid Dissociation (EC 4.2.1.1), encoded by ERR2221214.contigs.RAST.CDS.1234.

Drug metabolism
- ATP [cytosol] + H2O [cytosol] + potassium [periplasm] => ADP [cytosol] + H+ [periplasm] + potassium [cytosol] + phosphate [cytosol]. H+/K+ Gastric/Non-Gastric P-ATPase And ABC ATPase, periplasmatic (EC 3.6.3.10, 3.6.3.12), no gene assigned.
- 2 H+ [periplasm] + NADH [cytosol] + NADP+ [cytosol] => 2 H+ [cytosol] + NAD+ [cytosol] + NADPH [cytosol]. NAD(P) transhydrogenase, periplasmatic (EC 1.6.1.1), no gene assigned.

Squalene and cholesterol synthesis
- Isopentenyl diphosphate <=> Dimethylallyl diphosphate in the cytosol. Isopentenyl-Diphosphate D-Isomerase (EC 5.3.3.2), encoded by ERR2221214.contigs.RAST.CDS.3298.

Oxidative phosphorylation
- H2O + Diphosphate => H+ + 2 phosphate in the cytosol. Inorganic Diphosphatase (EC 3.6.1.1), encoded by ERR2221214.contigs.RAST.CDS.1450.

Lipoate metabolism
- ATP + Lipoate <=> lipoyl-AMP(1-) + Diphosphate in the cytosol. RE1944 (EC 2.3.1.65), encoded by ERR2221214.contigs.RAST.CDS.2115 or ERR2221214.contigs.RAST.CDS.2116.

Selenoamino acid metabolism
- ATP + H2O + Selenide => AMP + phosphate + Selenophosphate in the cytosol. Selenophosphate Synthase (EC 2.7.9.3), encoded by ERR2221214.contigs.RAST.CDS.3817.

Naphthalene degradation
- Naphthyl-2-methyl-succinic acid + Succinyl-CoA <=> Naphthyl-2-methyl-succinyl-CoA + Succinate in the cytosol. Acetyl-CoA:acetoacetyl-CoA transferase, alpha subunit (EC 2.8.3.8) (EC 2.8.3.-), encoded by (ERR2221214.contigs.RAST.CDS.178 or ERR2221214.contigs.RAST.CDS.4317 or ERR2221214.contigs.RAST.CDS.3744) and (ERR2221214.contigs.RAST.CDS.4316 or ERR2221214.contigs.RAST.CDS.3744 or ERR2221214.contigs.RAST.CDS.178).